D-Alanine metabolism in Mycobacteroides saopaulense
Subsystem of 1578165.6 (emmamglass/ProbioticsAndWomensHealth), a genome-scale metabolic model of Mycobacteroides saopaulense. It holds 3 reactions and 4 genes.
The model file names no subsystems; reactions are grouped by the subsystem or pathway that their identifiers have in BiGG, VMH, KEGG or MetaCyc, so a group may be only a fragment of its pathway.
Identifiers like msao:MYCSP_17250 are KEGG genes, often of other species, which seem to stand in for this genome's matching genes.

reaction | equation | compartment | EC | gene rule | PMID
rxn38030_c: ALAR | L-Alanine ⇌ D-Alanine | cytosol | 5.1.1.1 | msao:MYCSP_17250 or coa:DR71_1499 | -
rxn06227_c: D-Alanine:poly(ribitol phosphate) ligase (AMP-forming) | D-Alanine + (Ribitol phosphate)n + ATP ⇌ O-D-Alanyl-poly(ribitol phosphate) + PPi + AMP + H+ | cytosol | 6.1.1.13 | mxe:MYXE_01120 | -
rxn38070_c: ALAALAr | ATP + 2 D-Alanine → ADP + Phosphate + H+ + Ala-Ala | cytosol | 6.3.2.4 | msao:MYCSP_14970 | -

Genes: mxe:MYXE_01120, msao:MYCSP_17250, coa:DR71_1499, msao:MYCSP_14970